protein > aa activation > alanine-tRNA ligase
Chlamydomonas reinhardtii, MapMan bin assignment (MapMan 3, JGI v5.5)

Identifier: 29.1.7
Parent bin: protein > aa activation

Genes assigned to this bin (2):
- CHLRE_02g143200v5 (uncharacterized protein)
- CHLRE_08g368900v5 (uncharacterized protein)
